Organism: Medicago truncatula
Source: MtruncatulaCyc table of 20230103 (computationally predicted pathway/genome database)

Steps:
1. choline + ATP => H+ + phosphocholine + ADP (EC 2.7.1.32)
   enzyme: choline kinase, encoded by MtrunA17_Chr1g0201341, MtrunA17_Chr8g0354091
2. H+ + phosphocholine + CTP => CDP-choline + diphosphate (EC 2.7.7.15)
   enzyme: CTP:phosphocholine cytidylyltransferase, encoded by MtrunA17_Chr2g0297021, MtrunA17_Chr3g0120311, MtrunA17_Chr4g0032031, MtrunA17_Chr4g0032041, MtrunA17_Chr4g0032051
3. a 1,2-diacyl-sn-glycerol + CDP-choline => a phosphatidylcholine + CMP + H+ (EC 2.7.8.2)
   enzyme: diacylglycerol cholinephosphotransferase, encoded by MtrunA17_Chr3g0079771, MtrunA17_Chr4g0003201, MtrunA17_Chr6g0457871

Genes (10): MtrunA17_Chr1g0201341, MtrunA17_Chr8g0354091, MtrunA17_Chr2g0297021, MtrunA17_Chr3g0120311, MtrunA17_Chr4g0032031, MtrunA17_Chr4g0032041, MtrunA17_Chr4g0032051, MtrunA17_Chr3g0079771, MtrunA17_Chr4g0003201, MtrunA17_Chr6g0457871

This is the pathway phosphatidylcholine biosynthesis I

Identifier: PWY3O-450
Synonyms: CDP-choline pathway; Kennedy pathway
Pathway class: Phosphatidylcholine Biosynthesis
Evidence in the reference record: author statement, computational
References: PMID 16807089

Summary (from the reference record of this pathway):
General Background Phosphatidylcholine is one of the major constituents of membrane phospholipids in eukaryotes (see superpathway of phospholipid biosynthesis II (plants)). It is also present in the membranes of some bacteria. The phosphatidylcholine biosynthetic pathways vary among different organisms. At least four alternative routes have been reported in plants (see 1-4 below, [PMID 16666397, 16666464, 11115895, 7998981, 15147879]). Additional routes were reported in animals and yeast (see 1 and 5 below, [PMID 438165, 16246068] and reviewed in [PMID 18204095, 17010666]) and bacteria (see 1, 5 and 6 below, [PMID 10858449, 14756787] and reviewed in [PMID 14663079, 20656373]). 1) The first pathway (depicted here) is a branch of the Kennedy pathway for the de novo biosynthesis of phosphatidylethanolamine (a phosphatidylethanolamine) and phosphatidylcholine (a phosphatidylcholine) in eukaryotes (reviewed in [PMID 20503434]) (see also phosphatidylethanolamine biosynthesis II). 2) The second pathway (phosphatidylcholine biosynthesis II) depends on three consecutive N-methylation steps that are carried out on phospho-bases, phosphoethanolamine, phospho-N-methylethanolamine, and phospho-N-dimethylethanolamine. 3) The third pathway (phosphatidylcholine biosynthesis III) depends on an initial N-methylation with phospho-base phosphoethanolamine, and followed by two downstream N-methylations on phosphatidyl-bases, phosphatidyl-N-methylethanolamine and phosphatidyl-N-dimethylethanolamine. In plants, phosphatidyl-N-methylethanolamine is believed to be derived from CDP-methylethanolamine, whereas in animals, it is a direct methylation product from phosphatidylethanolamine [PMID 438165]. 4) The fourth pathway (phosphatidylcholine biosynthesis IV) depends on two N-methylations with phospho-base phosphoethanolamine and phospho-N-methylethanolamine, followed by a downstream N-methylation on phosphatidyl-base phosphatidyl-N-dimethylethanolamine. 5) The fifth pathway (phosphatidylcholine biosynthesis V) depends on the direct conversion of the phosphatidyl-base phosphatidylethanolamine to phosphatidylcholine by successive methylations. 6) The sixth pathway (phosphatidylcholine biosynthesis VI) involves a one-step direct condensation of choline with CDP-diacylglycerol to form phosphatidylcholine by the bacterial enzyme phosphatidylcholine synthase (EC 2.7.8.24). About This Pathway This pathway depends on choline kinase and on the availability of choline. Animals obtain choline, an essential nutrient, primarily from the diet. They can also produce choline by conversion of phosphatidylethanolamine to phosphatidylcholine (see 5 above) followed by catabolism of phosphatidylcholine to choline (see pathway phospholipases) (reviewed in [PMID 18204095]). The yeast Saccharomyces cerevisiae also utilizes the pathway shown here, although the methylation pathway shown in phosphatidylcholine biosynthesis V is its primary pathway. In the pathway shown here, either exogenous choline is taken up by active transport, or endogenous choline can be obtained from phosphatidylcholine turnover (reviewed in [PMID 17010666, 16246068]). It is generally accepted that plants produce phosphatidylcholine via a mixed CDP-choline and methylation pathway (in [PMID 15147879]) (see pathway superpathway of phosphatidylcholine biosynthesis). Choline kinase activity has been reported from a number of plants such as Arabidopsis [PMID 15147879], soybean [PMID 8934624] and castor bean [PMID 2925673]. In Arabidopsis, this pathway is significant when the plants are under salt stress [PMID 2925673]. In addition, this pathway has been identified in the bacterium Treponema denticola [PMID 14756787].
